MapMan bin: Secondary metabolism > terpenoids > carotenoid biosynthesis > carotenes > phytoene desaturase (PDS)
Species: Beta vulgaris subsp. vulgaris
Database: MapMan bin assignment (MapMan store resource 534)
Identifier: 9.1.6.1.2
Parent bin: Secondary metabolism > terpenoids > carotenoid biosynthesis > carotenes

Genes assigned to this bin (1):
- bv7_168880_agpd
